Peinf101Scf02920g02003 targets
Petunia inflata, PlantRegMap

Method: promoter scan with the factor's binding motif, no further support

Genes with the motif in their promoter (501):
Peinf101Scf00784g00030, Peinf101Scf05020g00047, Peinf101Scf01278g08003, Peinf101Scf00307g01002, Peinf101Scf01175g07020, Peinf101Scf00177g03017, Peinf101Scf00022g03026, Peinf101Scf00371g03010, Peinf101Scf01836g09026, Peinf101Scf00951g07003, Peinf101Scf01208g01024, Peinf101Scf01786g03020, Peinf101Scf01365g02024, Peinf101Scf01938g04022, Peinf101Scf00194g06003, Peinf101Scf00132g14017, Peinf101Scf00018g02010, Peinf101Scf02377g00005, Peinf101Scf00019g11007, Peinf101Scf00679g00017, Peinf101Scf00500g16011, Peinf101Scf01234g05026, Peinf101Scf00091t15006, Peinf101Scf00167g04013, Peinf101Scf00382g01002,
Peinf101Scf01022g00006, Peinf101Scf00906g03008, Peinf101Scf02263g00002, Peinf101Scf04503g00012, Peinf101Scf06604g00025, Peinf101Scf00304g22002, Peinf101Scf01611g03016, Peinf101Scf00317g02025, Peinf101Scf01077g15023, Peinf101Scf00920g00001, Peinf101Scf00838g00006, Peinf101Scf02035g00035, Peinf101Scf01734g01036, Peinf101Ctg13569030g00004, Peinf101Scf02707g01029, Peinf101Scf00168g12003, Peinf101Scf01786g09012, Peinf101Scf05251g00010, Peinf101Scf00834g01011, Peinf101Scf00145g11006, Peinf101Scf00961g06025, Peinf101Scf00415g10023, Peinf101Scf00871g08012, Peinf101Scf00267g09008, Peinf101Scf00267g02028,
Peinf101Scf00055g19018, Peinf101Scf00431g00016, Peinf101Scf00029t05001, Peinf101Scf02353g01005, Peinf101Scf00150g12013, Peinf101Ctg13664643g00003, Peinf101Scf00175g15013, Peinf101Scf00441g08049, Peinf101Scf00167g09010, Peinf101Scf00120g11020, Peinf101Scf01633g11008, Peinf101Scf00975g01004, Peinf101Scf00256g01014, Peinf101Scf02591g00009, Peinf101Scf02920g01007, Peinf101Scf00554g03003, Peinf101Scf00959g12001, Peinf101Scf00951g05016, Peinf101Scf00204g08004, Peinf101Scf00160g14002, Peinf101Scf01889g14005, Peinf101Scf00635g04021, Peinf101Scf02698g00012, Peinf101Scf00151g16023, Peinf101Scf00035g07007,
Peinf101Scf01320g05012, Peinf101Scf00194g06012, Peinf101Scf00504g16008, Peinf101Scf00480g02002, Peinf101Scf00415t15001, Peinf101Scf00191g34011, Peinf101Scf01164g09007, Peinf101Scf02332g01015, Peinf101Scf01889g11031, Peinf101Scf01036t00001, Peinf101Scf01553g04010, Peinf101Scf00578g05029, Peinf101Scf00930g00027, Peinf101Scf20664g00004, Peinf101Scf01609g00005, Peinf101Scf01175g03039, Peinf101Scf00231g01010, Peinf101Scf01278g07026, Peinf101Scf01775t02001, Peinf101Scf01487g00004, Peinf101Scf00471g14003, Peinf101Scf00944g00003, Peinf101Scf00193g14008, Peinf101Scf00567g01025, Peinf101Ctg13554634g00004,
Peinf101Scf00571g22009, Peinf101Scf03752g00019, Peinf101Scf00677g13019, Peinf101Scf00094g01014, Peinf101Scf00061g02002, Peinf101Scf00427g04014, Peinf101Scf06102g00005, Peinf101Scf02318g11068, Peinf101Scf00452g02007, Peinf101Scf01633g08021, Peinf101Scf00507g15012, Peinf101Scf04017g01080, Peinf101Scf06105g00008, Peinf101Scf03252g00019, Peinf101Scf00835g07014, Peinf101Scf01853g04019, Peinf101Scf00606g07017, Peinf101Scf00039g22001, Peinf101Scf00796g00007, Peinf101Scf00797g11016, Peinf101Scf01075g00002, Peinf101Scf00452g03017, Peinf101Scf04901g00022, Peinf101Scf00861g02013, Peinf101Scf02920g00029,
Peinf101Scf00357g10002, Peinf101Scf00001g15019, Peinf101Scf01044g00007, Peinf101Scf02470g00022, Peinf101Scf00276g11015, Peinf101Scf01510g01019, Peinf101Scf00677g08012, Peinf101Scf00973g00016, Peinf101Scf00251g20002, Peinf101Scf02710g00021, Peinf101Scf00071g13015, Peinf101Scf01353g01003, Peinf101Scf05096g00028, Peinf101Scf00661g00006, Peinf101Scf00867g03013, Peinf101Scf01659g01015, Peinf101Scf00606g08020, Peinf101Scf01544g01011, Peinf101Scf17737g00004, Peinf101Scf01228g00020, Peinf101Scf01166g02018, Peinf101Scf00321g06016, Peinf101Scf00264g00025, Peinf101Scf02135g00019, Peinf101Scf01009g00008,
Peinf101Scf00197g32015, Peinf101Scf01233g00007, Peinf101Scf00001g05022, Peinf101Scf05251g00016, Peinf101Scf00360g00013, Peinf101Scf01452g13037, Peinf101Scf00961g01001, Peinf101Scf04218g00013, Peinf101Scf03137g00052, Peinf101Scf02332g00020, Peinf101Scf00221g15002, Peinf101Scf05758g00002, Peinf101Scf02578g01014, Peinf101Scf01889g17047, Peinf101Scf01844g06005, Peinf101Scf15340g00005, Peinf101Scf00247g01004, Peinf101Scf08146g00015, Peinf101Scf00172g05003, Peinf101Scf00823g03008, Peinf101Scf00022g01016, Peinf101Scf00960g06014, Peinf101Scf07353g00021, Peinf101Scf00459g05027, Peinf101Scf01206g00013,
Peinf101Scf03511g01036, Peinf101Scf00167g08008, Peinf101Scf01009g02012, Peinf101Scf00650g21018, Peinf101Scf01015g00015, Peinf101Scf00416g03026, Peinf101Scf00514g15010, Peinf101Scf01482g15033, Peinf101Scf02793g00020, Peinf101Scf00500g12016, Peinf101Scf00050g06012, Peinf101Scf00022g00004, Peinf101Scf00107g11042, Peinf101Scf00229g15013, Peinf101Scf00229g02002, Peinf101Scf00719g02019, Peinf101Scf02029g00027, Peinf101Scf00251g13017, Peinf101Scf05604g00003, Peinf101Scf05211g00014, Peinf101Scf03250g00014, Peinf101Scf01272g03026, Peinf101Scf00504g14015, Peinf101Scf01192g00008, Peinf101Scf00898g02026,
Peinf101Scf04017g00031, Peinf101Scf01620g00019, Peinf101Scf00261g12007, Peinf101Scf00125g11018, Peinf101Scf01326g04016, Peinf101Scf00244t15001, Peinf101Scf02382g08005, Peinf101Scf00421g05028, Peinf101Scf01057g06017, Peinf101Scf00554g01004, Peinf101Scf11396g00001, Peinf101Scf00062g06029, Peinf101Scf00926g01007, Peinf101Scf01262g01034, Peinf101Scf00762g12013, Peinf101Scf01063g10013, Peinf101Scf01356g00033, Peinf101Scf00486g02011, Peinf101Scf01192g08053, Peinf101Scf01786g09003, Peinf101Scf02178g00005, Peinf101Scf00216g03005, Peinf101Scf01035g00031, Peinf101Scf00372g03018, Peinf101Scf00088g01006,
Peinf101Scf00823g13001, Peinf101Scf00087g10002, Peinf101Scf00475g13001, Peinf101Scf00098g00006, Peinf101Scf02093g00007, Peinf101Scf07121g00002, Peinf101Scf00576g01016, Peinf101Scf00437g08009, Peinf101Scf00151g10004, Peinf101Scf00370g00006, Peinf101Scf02770g00007, Peinf101Scf00500g03037, Peinf101Scf01452g13010, Peinf101Scf02037g00022, Peinf101Scf01271g05002, Peinf101Scf00086g01009, Peinf101Scf01933g08005, Peinf101Scf00256g09018, Peinf101Scf00181g10011, Peinf101Scf17549g00004, Peinf101Scf01836g03022, Peinf101Scf02138g01005, Peinf101Scf05741g00003, Peinf101Scf00405g03002, Peinf101Scf01186g02023,
Peinf101Scf00011g01020, Peinf101Scf01633g02030, Peinf101Scf01969g03029, Peinf101Scf00454g00007, Peinf101Scf00437g10020, Peinf101Scf00471g01033, Peinf101Scf00032g17019, Peinf101Scf00445g04018, Peinf101Scf01436g06020, Peinf101Scf00471g01038, Peinf101Scf00471g16029, Peinf101Scf04495g00040, Peinf101Ctg13808738g00006, Peinf101Scf00058g02002, Peinf101Scf00650g13003, Peinf101Scf01509g00007, Peinf101Scf00140g22014, Peinf101Scf03781g00006, Peinf101Scf00082g12020, Peinf101Scf00461g04024, Peinf101Scf05146g00020, Peinf101Scf01130g00049, Peinf101Scf00650g04003, Peinf101Scf00475g19008, Peinf101Scf01172g02015,
Peinf101Scf02805g01017, Peinf101Scf01368g05017, Peinf101Scf01208g02034, Peinf101Scf01077g18014, Peinf101Scf00159g10010, Peinf101Scf06916g00023, Peinf101Scf00415g15021, Peinf101Scf00248g01022, Peinf101Scf00205g04013, Peinf101Scf05667g00003, Peinf101Scf00073g11027, Peinf101Scf01136g02009, Peinf101Scf01790g01038, Peinf101Scf01175g04016, Peinf101Scf07918g00007, Peinf101Scf01169g02011, Peinf101Scf01574g03001, Peinf101Scf00652g12001, Peinf101Scf00278g05044, Peinf101Scf00335g08001, Peinf101Scf01317g11029, Peinf101Scf01648g03008, Peinf101Scf02339g04005, Peinf101Scf01670g01019, Peinf101Scf00871g05001,
Peinf101Scf01543g00037, Peinf101Scf00557g01001, Peinf101Scf01775g07010, Peinf101Scf00091g21008, Peinf101Scf01528g01003, Peinf101Scf00016g00014, Peinf101Scf02312g02023, Peinf101Scf01631g01046, Peinf101Scf00471g08010, Peinf101Scf03069g00002, Peinf101Scf05229g00030, Peinf101Scf05598g00008, Peinf101Scf00468g02026, Peinf101Scf01200g09019, Peinf101Scf00258g17001, Peinf101Scf00100g01010, Peinf101Scf03069g01001, Peinf101Scf00928g10014, Peinf101Scf00428g03012, Peinf101Scf00132g10009, Peinf101Scf00968g09020, Peinf101Scf00500g08029, Peinf101Scf00713g11021, Peinf101Scf01234g07005, Peinf101Scf05410g01043,
Peinf101Scf00441g04005, Peinf101Scf00590g16024, Peinf101Scf00230g02028, Peinf101Scf01921g00015, Peinf101Scf14222g00007, Peinf101Scf00197g14016, Peinf101Scf00961g09039, Peinf101Scf01495g00025, Peinf101Scf02582g00020, Peinf101Scf03438g00034, Peinf101Scf01503g00001, Peinf101Scf00702g10001, Peinf101Scf06099g00003, Peinf101Scf07373g00014, Peinf101Scf00071g19012, Peinf101Scf02446g02028, Peinf101Scf03432g00012, Peinf101Scf01985g02017, Peinf101Scf00981g01029, Peinf101Scf00856g01008, Peinf101Scf00236g11009, Peinf101Scf00631g04016, Peinf101Scf03555g01022, Peinf101Scf00445g04017, Peinf101Scf00359g06033,
Peinf101Scf00035g04014, Peinf101Scf01468g07040, Peinf101Scf00003g01011, Peinf101Scf00534g00009, Peinf101Scf01671g02003, Peinf101Ctg13563816g00001, Peinf101Scf00255g05034, Peinf101Scf01738g04010, Peinf101Scf01482g02036, Peinf101Scf01234g10004, Peinf101Ctg13782682g00001, Peinf101Scf06506g00037, Peinf101Scf01633g01037, Peinf101Scf00197g01018, Peinf101Scf00545g03028, Peinf101Scf00534t03001, Peinf101Scf00811g00008, Peinf101Scf01502g00007, Peinf101Scf00606g01021, Peinf101Scf00050g06011, Peinf101Scf00552g01007, Peinf101Scf00968g09022, Peinf101Scf01853g05017, Peinf101Scf00961g05006, Peinf101Scf00665g25045,
Peinf101Scf04519g02026, Peinf101Scf01336g02009, Peinf101Scf00403g00007, Peinf101Scf00062g02002, Peinf101Scf00001g00020, Peinf101Scf00197g29005, Peinf101Scf03592g00004, Peinf101Scf00784g04011, Peinf101Scf00094g02025, Peinf101Scf01528g02020, Peinf101Scf00734g07008, Peinf101Scf00887g04005, Peinf101Scf04083g00009, Peinf101Scf00049g13024, Peinf101Scf00332g00024, Peinf101Scf00386g04020, Peinf101Scf01192g02056, Peinf101Scf00443g16009, Peinf101Scf00586g11024, Peinf101Scf00562g05001, Peinf101Scf00782g18032, Peinf101Scf00679g01022, Peinf101Scf01174g08012, Peinf101Scf00782g15004, Peinf101Scf01203g12019,
Peinf101Scf04025g00033, Peinf101Scf00554g02008, Peinf101Scf00506g11022, Peinf101Scf00734g05020, Peinf101Scf00661g05059, Peinf101Scf02789g00020, Peinf101Scf02353g01034, Peinf101Scf00397g04002, Peinf101Scf00240g01005, Peinf101Scf00335g14008, Peinf101Scf02652g00047, Peinf101Scf01166g07043, Peinf101Scf00185g03018, Peinf101Scf00160g21010, Peinf101Scf00310g03015, Peinf101Scf00835g11031, Peinf101Scf00753g13019, Peinf101Scf00015g01024, Peinf101Scf00191g02005, Peinf101Scf00019g02022, Peinf101Scf01470g05005, Peinf101Scf02426g00018, Peinf101Scf00889g10011, Peinf101Scf00171g06024, Peinf101Scf04211g00006,
Peinf101Scf00231g19010, Peinf101Scf01022t11001, Peinf101Scf03344g00010, Peinf101Scf05184g00012, Peinf101Scf01889g04033, Peinf101Scf03670g00001, Peinf101Scf02798g01006, Peinf101Scf00519g03005, Peinf101Scf00116g06003, Peinf101Scf17242g00013, Peinf101Scf01356g00027, Peinf101Scf00650g18034, Peinf101Scf00650g21036, Peinf101Scf04117g00025, Peinf101Scf00902g01029, Peinf101Scf02361g00021, Peinf101Scf00042g06015, Peinf101Scf00789g05014, Peinf101Scf00236g12020, Peinf101Scf00951g10009, Peinf101Scf00019g17010, Peinf101Scf01482g12029, Peinf101Scf01380g03015, Peinf101Scf00664g02003, Peinf101Scf00438g01024,
Peinf101Scf01393g06005, Peinf101Scf00043g03010, Peinf101Scf01018g01009, Peinf101Scf00100g09012, Peinf101Scf00990g02033, Peinf101Scf00968g00018, Peinf101Scf03765g00011, Peinf101Scf00445g05002, Peinf101Scf04320g00009, Peinf101Scf00346g14005, Peinf101Scf03275g01035, Peinf101Scf01945g03020, Peinf101Scf00281g01013, Peinf101Scf00019g25011, Peinf101Scf03734g00009, Peinf101Scf01844g09006, Peinf101Scf02527g00005, Peinf101Scf00244g07020, Peinf101Scf00471g09014, Peinf101Scf00650g04004, Peinf101Scf00250g01023, Peinf101Scf00536g17004, Peinf101Scf00575g07035, Peinf101Scf00167g06017, Peinf101Scf01572g00007,
Peinf101Scf00889g09019, Peinf101Scf00068g02016, Peinf101Scf01862g01004, Peinf101Scf00184g03033, Peinf101Scf00539g04005, Peinf101Scf01267g01002, Peinf101Scf00677g07002, Peinf101Scf00562g08016, Peinf101Scf00637g07016, Peinf101Scf00465g01007, Peinf101Scf00061g00022, Peinf101Scf02661g01011, Peinf101Scf00558g06013, Peinf101Scf04944g00016, Peinf101Scf01409g00022, Peinf101Scf02811g00002, Peinf101Scf01844g05014, Peinf101Scf03322g00014, Peinf101Scf00235g05005, Peinf101Scf00191g12009, Peinf101Scf01553g01014, Peinf101Scf03053g00011, Peinf101Scf02206g03004, Peinf101Scf01482g11036, Peinf101Scf00142g13002,
Peinf101Scf05374g00003
